Fatty acid biosynthesis in Pseudohongiella acticola

Class: Lipid metabolism. Proteins placed by automatic annotation (unreviewed entries).

Member: enoyl-[acyl-carrier-protein] reductase (NADH) (EC 1.3.1.9); trans-2-enoyl-CoA reductase (NAD(+)) (EC 1.3.1.44). Genes: fabV (PHACT_10445, A0A1E8CM61)
  a 2,3-saturated acyl-[ACP] + NAD(+) = a (2E)-enoyl-[ACP] + NADH + H(+) [RHEA:10240]
  a 2,3-saturated acyl-CoA + NAD(+) = a (2E)-enoyl-CoA + NADH + H(+) [RHEA:18177]
Member: 3-hydroxyacyl-[acyl-carrier-protein] dehydratase (EC 4.2.1.59); trans-2-decenoyl-[acyl-carrier-protein] isomerase (EC 5.3.3.14). Genes: fabA (PHACT_06655, A0A1E8CKC7)
  a (3R)-hydroxyacyl-[ACP] = a (2E)-enoyl-[ACP] + H2O [RHEA:13097]
  (3R)-hydroxydecanoyl-[ACP] = (2E)-decenoyl-[ACP] + H2O [RHEA:41860]
  (2E)-decenoyl-[ACP] = (3Z)-decenoyl-[ACP] [RHEA:23568]
Member: 3-oxoacyl-[acyl-carrier-protein] reductase (EC 1.1.1.100). Genes: fabG (PHACT_00960, A0A1E8CHN1)
  a (3R)-hydroxyacyl-[ACP] + NADP(+) = a 3-oxoacyl-[ACP] + NADPH + H(+) [RHEA:17397]
Member: beta-ketoacyl-[acyl-carrier-protein] synthase I (EC 2.3.1.41). Genes: PHACT_06660 (A0A1E8CKA5)
  a fatty acyl-[ACP] + malonyl-[ACP] + H(+) = a 3-oxoacyl-[ACP] + holo-[ACP] + CO2 [RHEA:22836]
  (3Z)-decenoyl-[ACP] + malonyl-[ACP] + H(+) = 3-oxo-(5Z)-dodecenoyl-[ACP] + holo-[ACP] + CO2 [RHEA:54940]
Member: beta-ketoacyl-[acyl-carrier-protein] synthase I (EC 2.3.1.41); beta-ketoacyl-[acyl-carrier-protein] synthase II (EC 2.3.1.179). Genes: PHACT_00970 (A0A1E8CHE6)
  a fatty acyl-[ACP] + malonyl-[ACP] + H(+) = a 3-oxoacyl-[ACP] + holo-[ACP] + CO2 [RHEA:22836]
  (9Z)-hexadecenoyl-[ACP] + malonyl-[ACP] + H(+) = 3-oxo-(11Z)-octadecenoyl-[ACP] + holo-[ACP] + CO2 [RHEA:55040]
Other members. Genes: acpP (PHACT_00965, A0A1E8CHL7), PHACT_03610 (A0A1E8CIU5), PHACT_03585 (A0A1E8CIW3), PHACT_06675 (A0A1E8CKM9)
